Pentose phosphate pathway in Flavobacterium chilense

Class: Carbohydrate degradation. Proteins placed by automatic annotation (unreviewed entries).

Sub-pathway: D-glyceraldehyde 3-phosphate and beta-D-fructose 6-phosphate from D-ribose 5-phosphate and D-xylulose 5-phosphate (non-oxidative stage)
Step 2 of 3: transaldolase (EC 2.2.1.2). Genes: tal (SAMN05444484_10122, A0A1M6X7F1), tal (SAMN05444484_105353, A0A1M7ICL2)
  D-sedoheptulose 7-phosphate + D-glyceraldehyde 3-phosphate = D-erythrose 4-phosphate + beta-D-fructose 6-phosphate [RHEA:17053]

Sub-pathway: D-ribulose 5-phosphate from D-glucose 6-phosphate (oxidative stage)
Step 1 of 3: glucose-6-phosphate dehydrogenase (NADP(+)) (EC 1.1.1.49); glucose-6-phosphate dehydrogenase [NAD(P)(+)] (EC 1.1.1.363). Genes: zwf (SAMN05444484_10557, A0A1M7HNI8)
  D-glucose 6-phosphate + NADP(+) = 6-phospho-D-glucono-1,5-lactone + NADPH + H(+) [RHEA:15841]
Step 2 of 3: 6-phosphogluconolactonase (EC 3.1.1.31). Genes: pgl (SAMN05444484_10556, A0A1M7HNB3)
  6-phospho-D-glucono-1,5-lactone + H2O = 6-phospho-D-gluconate + H(+) [RHEA:12556]
Step 3 of 3: phosphogluconate dehydrogenase (NADP(+)-dependent, decarboxylating) (EC 1.1.1.44). Genes: SAMN05444484_10558 (A0A1M7HNT0)
  6-phospho-D-gluconate + NADP(+) = D-ribulose 5-phosphate + CO2 + NADPH [RHEA:10116]
